Isoprenoid biosynthesis in Aminobacter aminovorans KCTC 2477

Genome GCF_001605015.1 (Alphaproteobacteria); 10 of 18 orthologous groups present.

- GlpA, Glycerol-3-phosphate dehydrogenase (COG0578; EC 1.1.5.3): AA2016_RS09180 (WP_067957902.1, 568 aa), AA2016_RS20650 (WP_067966742.1, 509 aa), AA2016_RS29260 (WP_067968063.1, 511 aa), AA2016_RS32070 (WP_067969800.1, 512 aa)
  a quinone + sn-glycerol 3-phosphate = dihydroxyacetone phosphate + a quinol
- GpsA, Glycerol-3-phosphate dehydrogenase (COG0240; EC 1.1.1.94): AA2016_RS05150 (WP_067956160.1, 327 aa), AA2016_RS10960 (WP_083948502.1, 359 aa)
  (1) sn-glycerol 3-phosphate + NAD(+) = dihydroxyacetone phosphate + NADH + H(+). (2) sn-glycerol 3-phosphate + NADP(+) = dihydroxyacetone phosphate + NADPH + H(+)
- DAK1, Dihydroxyacetone kinase (COG2376; EC 2.7.1.29;EC 2.7.1.121): AA2016_RS16790 (WP_067961677.1, 539 aa)
  dihydroxyacetone + ATP = dihydroxyacetone phosphate + ADP + H(+); dihydroxyacetone + phosphoenolpyruvate = dihydroxyacetone phosphate + pyruvate
- LldD, Isopentenyl-diphosphate delta-isomerase (COG1304; EC 5.3.3.2): AA2016_RS15430 (WP_067966396.1, 380 aa)
  isopentenyl diphosphate = dimethylallyl diphosphate
- IspA, Geranylgeranyl pyrophosphate synthase (COG0142; EC 2.5.1.10): AA2016_RS06750 (WP_246340724.1, 298 aa), AA2016_RS24320 (WP_067964650.1, 338 aa)
  isopentenyl diphosphate + (2E)-geranyl diphosphate = (2E,6E)-farnesyl diphosphate + diphosphate
- IspD, 2-C-methyl-D-erythritol 4-phosphate cytidylyltransferase (COG1211; EC 2.7.7.60): AA2016_RS18820 (WP_067962318.1, 407 aa)
  2-C-methyl-D-erythritol 4-phosphate + CTP + H(+) = 4-CDP-2-C-methyl-D-erythritol + diphosphate
- IspE, 4-diphosphocytidyl-2-C-methyl-D-erythritol 2-phosphate synthase (COG1947; EC 2.7.1.148): AA2016_RS24345 (WP_067964660.1, 288 aa)
  4-CDP-2-C-methyl-D-erythritol + ATP = 4-CDP-2-C-methyl-D-erythritol 2-phosphate + ADP + H(+)
- IspF, 2-C-methyl-D-erythritol 2,4-cyclodiphosphate synthase (COG0245; EC 4.6.1.12): AA2016_RS18820 (WP_067962318.1, 407 aa)
  4-CDP-2-C-methyl-D-erythritol 2-phosphate = 2-C-methyl-D-erythritol 2,4-cyclic diphosphate + CMP
- IspG, 4-hydroxy-3-methylbut-2-enyl diphosphate synthase IspG/GcpE (COG0821; EC 1.17.7.1;EC 1.17.7.3): AA2016_RS06730 (WP_067956683.1, 416 aa)
  (2E)-4-hydroxy-3-methylbut-2-enyl diphosphate + 2 oxidized [2Fe-2S]-[ferredoxin] + H2O = 2-C-methyl-D-erythritol 2,4-cyclic diphosphate + 2 reduced [2Fe-2S]-[ferredoxin] + H(+); (2E)-4-hydroxy-3-methylbut-2-enyl diphosphate + oxidized [flavodoxin] + H2O + 2 H(+) = 2-C-methyl-D-erythritol 2,4-cyclic diphosphate + reduced [flavodoxin]
- IspH, 4-Hydroxy-3-methylbut-2-enyl diphosphate reductase IspH (COG0761; EC 1.17.7.4): AA2016_RS24085 (WP_067964572.1, 336 aa)
  (1) isopentenyl diphosphate + 2 oxidized [2Fe-2S]-[ferredoxin] + H2O = (2E)-4-hydroxy-3-methylbut-2-enyl diphosphate + 2 reduced [2Fe-2S]-[ferredoxin] + 2 H(+). (2) dimethylallyl diphosphate + 2 oxidized [2Fe-2S]-[ferredoxin] + H2O = (2E)-4-hydroxy-3-methylbut-2-enyl diphosphate + 2 reduced [2Fe-2S]-[ferredoxin] + 2 H(+)
Not found in this genome: GldA (COG0371), PksG (COG3425), HMG1 (COG1257), ERG12 (COG1577), ERG8 (COG3890), MVD1 (COG3407), Idi (COG1443), Dxr (COG0743)
